Organism: Melaminivora suipulveris. Proteins placed by automatic annotation (unreviewed entries).

Sub-pathway: CDP-diacylglycerol from sn-glycerol 3-phosphate
Step 3 of 3: phosphatidate cytidylyltransferase (EC 2.7.7.41). Genes: C6568_17625 (A0A2R3QGI7)
  a 1,2-diacyl-sn-glycero-3-phosphate + CTP + H(+) = a CDP-1,2-diacyl-sn-glycerol + diphosphate [RHEA:16229]

Pathway: CDP-diacylglycerol biosynthesis (phospholipid metabolism) in Melaminivora suipulveris.
